One subsystem of AGORA2 Shigella sonnei FDAARGOS 71, a genome-scale metabolic model of Shigella sonnei FDAARGOS 71, version 2.01: 30 reactions and 20 genes.

1. 3-deoxy-D-manno-octulosonic-acid 8-phosphate synthease, reversible, EC 2.5.1.55
   D-Arabinose 5-phosphate + H2O + Phosphoenolpyruvate <-> 3-Deoxy-D-manno-octulosonate 8-phosphate + phosphate  (cytosol)
   Genes: Shigella_sonnei_FDAARGOS_71__.RAST.CDS.4755

2. 3-deoxy-manno-octulosonate-8-phosphatase, EC 3.1.3.45
   H2O + 3-Deoxy-D-manno-octulosonate 8-phosphate -> 3-Deoxy-D-manno-2-octulosonate + phosphate  (cytosol)
   Genes: Shigella_sonnei_FDAARGOS_71__.RAST.CDS.1234

3. 3-deoxy-manno-octulosonate cytidylyltransferase, EC 2.7.7.38
   CTP + 3-Deoxy-D-manno-2-octulosonate -> CMP-3-deoxy-D-manno-octulosonate + Diphosphate  (cytosol)
   Genes: Shigella_sonnei_FDAARGOS_71__.RAST.CDS.3526

4. 3-deoxy-D-manno-octulosonic acid transferase, EC 2.4.99.13
   CMP-3-deoxy-D-manno-octulosonate + KDO-lipid IV(A) <-> CMP + H+ + KDO(2)-lipid IV(A)  (cytosol)

5. Endotoxin Synthesis (lauroyl transferase), EC 2.3.1.-
   Dodecanoyl-ACP (n-C12:0ACP) + KDO(2)-lipid IV(A) -> acyl carrier protein + KDO(2)-lipid IV(A) with laurate  (cytosol)
   Genes: Shigella_sonnei_FDAARGOS_71__.RAST.CDS.3936 or Shigella_sonnei_FDAARGOS_71__.RAST.CDS.3700 or Shigella_sonnei_FDAARGOS_71__.RAST.CDS.295

6. Endotoxin Synthesis (myristoyl transferase), EC 2.3.1.-
   KDO(2)-lipid IV(A) with laurate + Myristoyl-ACP (n-C14:0ACP) -> acyl carrier protein + KDO(2)-lipid (A)  (cytosol)

7. heptosyltransferase I (LPS core synthesis), EC 2.4.1.-
   ADP-L-glycero-D-manno-heptose + KDO(2)-lipid (A) -> ADP + H+ + heptosyl-kdo2-lipidA  (cytosol)
   Genes: Shigella_sonnei_FDAARGOS_71__.RAST.CDS.1709

8. heptosyltransferase II (LPS core synthesis), EC 2.4.1.-
   ADP-L-glycero-D-manno-heptose + heptosyl-kdo2-lipidA -> ADP + H+ + heptosyl-heptosyl-kdo2-lipidA  (cytosol)
   Genes: Shigella_sonnei_FDAARGOS_71__.RAST.CDS.1710

9. LPS heptose kinase I (LPS core synthesis), EC 2.7.1.166
   ATP + heptosyl-heptosyl-kdo2-lipidA -> ADP + H+ + phospho-heptosyl-heptosyl-kdo2-lipidA  (cytosol)
   Genes: Shigella_sonnei_FDAARGOS_71__.RAST.CDS.1702

10. heptosyltransferase III (LPS core synthesis), EC 2.4.1.-
   ADP-L-glycero-D-manno-heptose + phospho-heptosyl-heptosyl-kdo2-lipidA -> ADP + H+ + heptosyl-phospho-heptosyl-heptosyl-kdo2-lipidA  (cytosol)
   Genes: Shigella_sonnei_FDAARGOS_71__.RAST.CDS.1700

11. LPS heptose kinase II (LPS core synthesis), EC 2.7.1.167
   ATP + heptosyl-phospho-heptosyl-heptosyl-kdo2-lipidA -> ADP + H+ + phospho-heptosyl-phospho-heptosyl-heptosyl-kdo2-lipidA  (cytosol)
   Genes: Shigella_sonnei_FDAARGOS_71__.RAST.CDS.1705

12. 3-deoxy-D-manno-octulosonic acid transferase III (LPS core biosynthesis), EC 2.4.99.12
   CMP-3-deoxy-D-manno-octulosonate + phospho-heptosyl-phospho-heptosyl-heptosyl-kdo2-lipidA -> CMP + H+ + kdo-phospho-heptosyl-phospho-heptosyl-heptosyl-kdo2-lipidA  (cytosol)

13. rhamnosyltransferase I (LPS core biosynthesis), EC 2.4.1.-
   dTDP-L-rhamnose + kdo-phospho-heptosyl-phospho-heptosyl-heptosyl-kdo2-lipidA -> dTDP + H+ + inner core oligosaccharide lipid A (E coli)  (cytosol)

14. glucosyltransferase I (LPS core synthesis), EC 2.4.1.-
   inner core oligosaccharide lipid A (E coli) + UDPglucose -> glucosyl-inner core oligosaccharide lipid A + H+ + UDP  (cytosol)
   Genes: Shigella_sonnei_FDAARGOS_71__.RAST.CDS.1701

15. galactosyltransferase I (LPS core synthesis), EC 2.4.1.-
   glucosyl-inner core oligosaccharide lipid A + UDPglucose -> galactosyl-glucosyl-inner core oligosaccharide lipid A + H+ + UDP  (cytosol)

16. glucosyltransferase II (LPS core synthesis), EC 2.4.1.-
   galactosyl-glucosyl-inner core oligosaccharide lipid A + UDPglucose -> glucosyl-galactosyl-glucosyl-inner core oligosaccharide lipid A + H+ + UDP  (cytosol)

17. glucosyltransferase III (LPS core synthesis), EC 2.4.1.-
   glucosyl-galactosyl-glucosyl-inner core oligosaccharide lipid A + UDPglucose -> glucosyl-glucosyl-galactosyl-glucosyl-inner core oligosaccharide lipid A + H+ + UDP  (cytosol)
   Genes: Shigella_sonnei_FDAARGOS_71__.RAST.CDS.1706

18. heptosyltransferase IV (LPS core synthesis), EC 2.4.1.56
   ADP-L-glycero-D-manno-heptose + glucosyl-glucosyl-galactosyl-glucosyl-inner core oligosaccharide lipid A -> ADP + core oligosaccharide lipid A + H+  (cytosol)

19. 3-deoxy-D-manno-octulosonic acid transferase, EC 2.4.99.12
   CMP-3-deoxy-D-manno-octulosonate + 2,3,23-Tetrakis(beta-hydroxymyristoyl)-D-glucosaminyl-1,6-beta-D-glucosamine 1,4-bisphosphate -> CMP + H+ + KDO-lipid IV(A)  (cytosol)

20. sedoheptulose 7-phosphate isomerase (reversible), EC 5.3.1.-
   Sedoheptulose 7-phosphate <-> D-Glycero-D-manno-heptose 7-phosphate  (cytosol)

21. D-glycero-D-manno-heptose 7-phosphate kinase, EC 2.7.1.167, 2.7.7.70
   ATP + D-Glycero-D-manno-heptose 7-phosphate -> ADP + D-Glycero-D-manno-heptose 1,7-bisphosphate + H+  (cytosol)

22. D-glycero-D-manno-heptose 1,7-bisphosphate phosphatase, EC 3.1.3.82, 3.1.3.83
   D-Glycero-D-manno-heptose 1,7-bisphosphate + H2O -> D-Glycero-D-manno-heptose 1-phosphate + phosphate  (cytosol)
   Genes: Shigella_sonnei_FDAARGOS_71__.RAST.CDS.2779

23. D-glycero-D-manno-hepose 1-phosphate adenyltransferase, EC 2.7.1.167, 2.7.7.70
   ATP + D-Glycero-D-manno-heptose 1-phosphate + H+ -> ADP-D-glycero-D-manno-heptose + Diphosphate  (cytosol)

24. ADP-D-glycero-D-manno-heptose epimerase, EC 5.1.3.20
   ADP-D-glycero-D-manno-heptose -> ADP-L-glycero-D-manno-heptose  (cytosol)
   Genes: Shigella_sonnei_FDAARGOS_71__.RAST.CDS.1711

25. dTDP-4-dehydrorhamnose reductase, reversible, EC 1.1.1.133
   dTDP-4-dehydro-6-deoxy-L-mannose(2-) + H+ + NADPH <-> dTDP-L-rhamnose + NADP+  (cytosol)

26. UDP-3-O-acetylglucosamine deacetylase, EC 3.5.1.108
   H2O + UDP-3-O-(3-hydroxytetradecanoyl)-N-acetylglucosamine -> Acetate + UDP-3-O-(3-hydroxytetradecanoyl)-D-glucosamine  (cytosol)
   Genes: Shigella_sonnei_FDAARGOS_71__.RAST.CDS.2659

27. UDP-3-O-(3-hydroxymyristoyl)glucosamine acyltransferase, EC 2.3.1.191
   (R)-3-Hydroxytetradecanoyl-[acyl-carrier protein] + UDP-3-O-(3-hydroxytetradecanoyl)-D-glucosamine -> acyl carrier protein + H+ + UDP-2,3-bis(3-hydroxytetradecanoyl)glucosamine  (cytosol)
   Genes: Shigella_sonnei_FDAARGOS_71__.RAST.CDS.2756

28. Lipid A disaccaride synthase, EC 2.4.1.182
   2,3-Bis(3-hydroxytetradecanoyl)-beta-D-glucosaminyl 1-phosphate + UDP-2,3-bis(3-hydroxytetradecanoyl)glucosamine -> H+ + Lipid A Disaccharide + UDP  (cytosol)
   Genes: Shigella_sonnei_FDAARGOS_71__.RAST.CDS.2759

29. Tetraacyldisaccharide 4kinase, EC 2.7.1.130
   ATP + Lipid A Disaccharide -> ADP + H+ + 2,3,23-Tetrakis(beta-hydroxymyristoyl)-D-glucosaminyl-1,6-beta-D-glucosamine 1,4-bisphosphate  (cytosol)
   Genes: Shigella_sonnei_FDAARGOS_71__.RAST.CDS.3523

30. UDP-sugar hydrolase, EC 3.6.1.45
   H2O + UDP-2,3-bis(3-hydroxytetradecanoyl)glucosamine -> 2 H+ + 2,3-Bis(3-hydroxytetradecanoyl)-beta-D-glucosaminyl 1-phosphate + UMP  (cytosol)
   Genes: Shigella_sonnei_FDAARGOS_71__.RAST.CDS.3068

Genes: Shigella_sonnei_FDAARGOS_71__.RAST.CDS.1711, Shigella_sonnei_FDAARGOS_71__.RAST.CDS.3936, Shigella_sonnei_FDAARGOS_71__.RAST.CDS.3700, Shigella_sonnei_FDAARGOS_71__.RAST.CDS.295, Shigella_sonnei_FDAARGOS_71__.RAST.CDS.1701, Shigella_sonnei_FDAARGOS_71__.RAST.CDS.1706, Shigella_sonnei_FDAARGOS_71__.RAST.CDS.2779, Shigella_sonnei_FDAARGOS_71__.RAST.CDS.1702, Shigella_sonnei_FDAARGOS_71__.RAST.CDS.1705, Shigella_sonnei_FDAARGOS_71__.RAST.CDS.1709, Shigella_sonnei_FDAARGOS_71__.RAST.CDS.1710, Shigella_sonnei_FDAARGOS_71__.RAST.CDS.1700, Shigella_sonnei_FDAARGOS_71__.RAST.CDS.3526, Shigella_sonnei_FDAARGOS_71__.RAST.CDS.1234, Shigella_sonnei_FDAARGOS_71__.RAST.CDS.4755, Shigella_sonnei_FDAARGOS_71__.RAST.CDS.2759, Shigella_sonnei_FDAARGOS_71__.RAST.CDS.3523, Shigella_sonnei_FDAARGOS_71__.RAST.CDS.2756, Shigella_sonnei_FDAARGOS_71__.RAST.CDS.2659, Shigella_sonnei_FDAARGOS_71__.RAST.CDS.3068

Subsystem: Lipopolysaccharide biosynthesis